Organism: Stutzerimonas nosocomialis. Proteins placed by automatic annotation (unreviewed entries).

Sub-pathway: KDO(2)-lipid A from CMP-3-deoxy-D-manno-octulosonate and lipid IV(A)
Step 3 of 4: Kdo2-lipid IVA acyltransferase (EC 2.3.1.241). Genes: lpxL (DN820_13520, A0A5R9QE23)
  an alpha-Kdo-(2->4)-alpha-Kdo-(2->6)-lipid IVA + a fatty acyl-[ACP] = an alpha-Kdo-(2->4)-alpha-Kdo-(2->6)-(acyl)-lipid IVA + holo-[ACP] [RHEA:69396]

Not placed at a step:
Other members. Genes: acpP (DN820_19885, A0A5R9Q9J2)

Pathway: KDO(2)-lipid A biosynthesis (glycolipid biosynthesis) in Stutzerimonas nosocomialis.
